Organism: Marchantia polymorpha
Source: MapMan bin assignment (MapMan store resource 538)

Genes assigned to this bin (1):
- mapoly0012s0093

MapMan bin: Cellular respiration > oxidative phosphorylation > NADH dehydrogenase complex > non-core modules > alpha subcomplex > component NDUFA2/B8
Identifier: 2.4.1.4.1.2
Parent bin: Cellular respiration > oxidative phosphorylation > NADH dehydrogenase complex > non-core modules > alpha subcomplex
